Two-component system - Mycolicibacterium senegalense
KEGG pathway msen02020
Organism: Mycolicibacterium senegalense (Prokaryotes > Bacteria > Actinomycetota > Mycolicibacterium)
The steps and any description are KEGG's general ones. This genome's genes are matched to them by orthology.
Class: Environmental Information Processing > Signal transduction

Two-component signal transduction systems enable bacteria to sense, respond, and adapt to changes in their environment or in their intracellular state. Each two-component system consists of a sensor protein-histidine kinase (HK) and a response regulator (RR). In the prototypical two-component pathway, the sensor HK phosphorylates its own conserved His residue in response to a signal(s) in the environment. Subsequently, the phosphoryl group of HK is transferred onto a specific Asp residue on the RR. The activated RR can then effect changes in cellular physiology, often by regulating gene expression. Two-component pathways thus often enable cells to sense and respond to stimuli by inducing changes in transcription.

Interactions and regulation (reference wiring, genes placed by orthology)
- K3U95_00615 [narL] induces expression of K3U95_21435 [narG]/K3U95_25290 [narG], narH, narJ and narI.
- Orthophosphate is linked to K3U95_04635 [senX3] (relation type not given).
- K3U95_04635 [senX3] activates regX by phosphorylation.
- regX induces expression of pstS and K3U95_04635 [senX3].
- Potassium cation activates K3U95_22450 [kdpD].
- K3U95_22450 [kdpD] activates K3U95_22455 [kdpE] by phosphorylation.
- K3U95_22455 [kdpE] induces expression of kdpA, kdpB and K3U95_22445 [kdpC].
- K3U95_22925 [mprB] activates K3U95_22930 [mprA] by phosphorylation.
- K3U95_22930 [mprA] induces expression of K3U95_22920 [pepD].
- CO is linked to K3U95_21885 [devS] (relation type not given).
- K3U95_21885 [devS] activates devR by phosphorylation.
- Nitric oxide is linked to K3U95_21885 [devS] (relation type not given).
- Oxygen is linked to K3U95_10660 [prrB]/K3U95_23815 [prrB] (relation type not given).
- K3U95_10660 [prrB]/K3U95_23815 [prrB] activates prrA/K3U95_01080 [prrA] by phosphorylation.
- K3U95_05280 [trcS] activates K3U95_05275 [trcR] by phosphorylation.
- K3U95_20330 [mtrB] activates mtrA by phosphorylation.
- mtrA induces expression of dnaA.
- K3U95_18095 [glnD] activates K3U95_18100 [glnB].
- K3U95_02375 [vanSAc] activates K3U95_02380 [vanRAc] by phosphorylation.
- K3U95_02380 [vanRAc] induces expression of K3U95_24810 [vanX] and K3U95_20230 [vanY].

Genes
- K3U95_04635: PAS domain-containing sensor histidine kinase [K07768; EC 2.7.13.3]
- regX (K3U95_04640): two-component sensory transduction protein RegX [K07776]
- pstS (K3U95_24415): phosphate ABC transporter substrate-binding protein PstS [K02040]
- K3U95_21120: trypsin-like peptidase domain-containing protein [K04771; EC 3.4.21.107]
- K3U95_22450: sensor histidine kinase KdpD [K07646; EC 2.7.13.3]
- K3U95_22455: response regulator [K07667]
- kdpA (K3U95_22435): potassium-transporting ATPase subunit KdpA [K01546]
- kdpB (K3U95_22440): potassium-transporting ATPase subunit KdpB [K01547; EC 7.2.2.6]
- K3U95_22445: potassium-transporting ATPase subunit C [K01548]
- K3U95_15335: tripartite tricarboxylate transporter permease [K07793]
- K3U95_15340: tripartite tricarboxylate transporter TctB family protein [K07794]
- K3U95_15345: tripartite tricarboxylate transporter substrate binding protein [K07795]
- K3U95_11870: heme A synthase [K02259; EC 1.17.99.9]
- K3U95_22925: HAMP domain-containing histidine kinase [K07653; EC 2.7.13.3]
- K3U95_22930: response regulator transcription factor [K07669]
- K3U95_22920: trypsin-like peptidase domain-containing protein [K08372; EC 3.4.21.-]
- K3U95_20330: HAMP domain-containing histidine kinase [K07654; EC 2.7.13.3]
- mtrA (K3U95_20335): two-component system response regulator MtrA [K07670]
- dnaA (K3U95_00005): chromosomal replication initiator protein DnaA [K02313]
- K3U95_10660: HAMP domain-containing histidine kinase [K07655; EC 2.7.13.3]
- K3U95_23815: HAMP domain-containing histidine kinase [K07655; EC 2.7.13.3]
- prrA (K3U95_23810): two-component system response regulator PrrA [K07671]
- K3U95_01080: response regulator transcription factor [K07671]
- K3U95_05280: HAMP domain-containing histidine kinase [K07656; EC 2.7.13.3]
- K3U95_05275: response regulator transcription factor [K07672]
- K3U95_02375: HAMP domain-containing histidine kinase [K18351; EC 2.7.13.3]
- K3U95_02380: response regulator transcription factor [K18352]
- K3U95_24810: M15 family metallopeptidase [K08641; EC 3.4.13.22]
- K3U95_20230: M15 family metallopeptidase [K07260; EC 3.4.17.14]
- K3U95_09775: CoA ester lyase [K01644; EC 4.1.3.34]
- K3U95_17280: CoA ester lyase [K01644; EC 4.1.3.34]
- K3U95_21090: CoA ester lyase [K01644; EC 4.1.3.34]
- K3U95_21045: NADP-dependent malic enzyme [K00027; EC 1.1.1.38]
- K3U95_07495: NADP-dependent malic enzyme [K00027; EC 1.1.1.38]
- K3U95_00615: response regulator transcription factor [K07684]
- K3U95_21435: nitrate reductase subunit alpha [K00370; EC 1.7.5.1, 1.7.99.-]
- K3U95_25290: nitrate reductase subunit alpha [K00370; EC 1.7.5.1, 1.7.99.-]
- narH (K3U95_21430): nitrate reductase subunit beta [K00371; EC 1.7.5.1, 1.7.99.-]
- narH (K3U95_25295): nitrate reductase subunit beta [K00371; EC 1.7.5.1, 1.7.99.-]
- narI (K3U95_21420): respiratory nitrate reductase subunit gamma [K00374; EC 1.7.5.1, 1.7.99.-]
- narI (K3U95_25305): respiratory nitrate reductase subunit gamma [K00374; EC 1.7.5.1, 1.7.99.-]
- narJ (K3U95_21425): nitrate reductase molybdenum cofactor assembly chaperone [K00373]
- narJ (K3U95_25300): nitrate reductase molybdenum cofactor assembly chaperone [K00373]
- K3U95_04200: HAMP domain-containing protein [K07675; EC 2.7.13.3]
- K3U95_21885: GAF domain-containing sensor histidine kinase [K07682; EC 2.7.13.3]
- devR (K3U95_21895): two-component system response regulator DevR [K07695]
- K3U95_26330: TadA family conjugal transfer-associated ATPase [K02283; EC 7.4.2.8]
- K3U95_26325: type II secretion system F family protein [K12510]
- K3U95_18095: [protein-PII] uridylyltransferase [K00990; EC 2.7.7.59]
- K3U95_18100: P-II family nitrogen regulator [K04751]
- K3U95_13700: glutamine synthetase family protein [K01915; EC 6.3.1.2]
- glnA (K3U95_15725): type I glutamate--ammonia ligase [K01915; EC 6.3.1.2]
- glnA (K3U95_15755): type I glutamate--ammonia ligase [K01915; EC 6.3.1.2]
- K3U95_17575: glutamine synthetase family protein [K01915; EC 6.3.1.2]
- glnT (K3U95_26860): type III glutamate--ammonia ligase [K01915; EC 6.3.1.2]
- K3U95_02290: glutamine synthetase family protein [K01915; EC 6.3.1.2]
- K3U95_06955: glutamine synthetase family protein [K01915; EC 6.3.1.2]
- K3U95_08680: acetyl-CoA C-acetyltransferase [K00626; EC 2.3.1.9]
- K3U95_13865: acetyl-CoA acetyltransferase [K00626; EC 2.3.1.9]
- K3U95_19175: thiolase family protein [K00626; EC 2.3.1.9]
- K3U95_19240: acetyl-CoA C-acetyltransferase [K00626; EC 2.3.1.9]
- K3U95_22060: acetyl-CoA C-acetyltransferase [K00626; EC 2.3.1.9]
- K3U95_23085: acetyl-CoA acetyltransferase [K00626; EC 2.3.1.9]
- K3U95_24115: acetyl-CoA C-acetyltransferase [K00626; EC 2.3.1.9]
- K3U95_25025: thiolase domain-containing protein [K00626; EC 2.3.1.9]
- K3U95_25230: steroid 3-ketoacyl-CoA thiolase [K00626; EC 2.3.1.9]
- K3U95_25315: acetyl-CoA C-acetyltransferase [K00626; EC 2.3.1.9]
- K3U95_01555: acetyl-CoA C-acetyltransferase [K00626; EC 2.3.1.9]
- K3U95_22160: cation:dicarboxylase symporter family transporter [K11103]
- K3U95_23265: PAS domain S-box protein [K13924; EC 2.1.1.80, 3.1.1.61]
- K3U95_23255: chemotaxis protein CheB [K03412; EC 3.1.1.61, 3.5.1.44]
- crp (K3U95_26390): cAMP-activated global transcriptional regulator CRP [K10914]
- K3U95_02645: Crp/Fnr family transcriptional regulator [K10914]
- K3U95_12465: cytochrome ubiquinol oxidase subunit I [K00425; EC 7.1.1.7]
- cydB (K3U95_12460): cytochrome d ubiquinol oxidase subunit II [K00426; EC 7.1.1.7]
- K3U95_15850: low molecular weight phosphotyrosine protein phosphatase [K25307; EC 3.1.3.48]
- K3U95_02490: glycoside hydrolase family 6 protein [K01179; EC 3.2.1.4]
